Peptidoglycan biosynthesis - Micrococcus luteus
KEGG pathway mlu00550
Organism: Micrococcus luteus (Prokaryotes > Bacteria > Actinomycetota > Micrococcus)
Genes are placed on KEGG's reference pathway by orthology. The organism may not use every step.
Class: Metabolism > Glycan biosynthesis and metabolism

Peptidoglycan is a macromolecule made of long aminosugar strands cross-linked by short peptides. It forms the cell wall in bacteria surrounding the cytoplasmic membrane. The glycan strands are typically comprised of repeating N-acetylglucosamine (GlcNAc) and N-acetylmuramic acid (MurNAc) disaccharides. Each MurNAc is linked to a peptide of three to five amino acid residues. Disaccharide subunits are first assembled on the cytoplasmic side of the bacterial membrane on a polyisoprenoid anchor (lipid I and II). Polymerization of disaccharide subunits by transglycosylases and cross-linking of glycan strands by transpeptidases occur on the other side of the membrane. Bacterial cell wall biosynthesis inhibitors form a major class of antibiotics.

Reactions
UDP-N-acetyl-alpha-D-glucosamine => UDP-N-acetyl-3-(1-carboxyvinyl)-D-glucosamine. Phosphoenolpyruvate + UDP-N-acetyl-alpha-D-glucosamine <=> UDP-N-acetyl-3-(1-carboxyvinyl)-D-glucosamine + Orthophosphate (R00660, EC 2.5.1.7). Catalysed by UDP-N-acetylglucosamine 1-carboxyvinyltransferase: Mlut_08760.
UDP-N-acetyl-3-(1-carboxyvinyl)-D-glucosamine => UDP-N-acetylmuramate. UDP-N-acetylmuramate + NAD+ <=> UDP-N-acetyl-3-(1-carboxyvinyl)-D-glucosamine + NADH + H+ (R03191, EC 1.3.1.98). Catalysed by UDP-N-acetylmuramate dehydrogenase: Mlut_17500.
UDP-N-acetylmuramate => UDP-N-acetylmuramoyl-L-alanine. ATP + UDP-N-acetylmuramate + L-Alanine <=> ADP + Orthophosphate + UDP-N-acetylmuramoyl-L-alanine (R03193, EC 6.3.2.8). Catalysed by UDP-N-acetylmuramate--alanine ligase: Mlut_13590.
UDP-N-acetylmuramoyl-L-alanine => UDP-N-acetylmuramoyl-L-alanyl-D-glutamate. ATP + UDP-N-acetylmuramoyl-L-alanine + D-Glutamate <=> ADP + Orthophosphate + UDP-N-acetylmuramoyl-L-alanyl-D-glutamate (R02783, EC 6.3.2.9). Catalysed by UDP-N-acetylmuramoylalanine--D-glutamate ligase: Mlut_13620.
UDP-N-acetylmuramoyl-L-alanyl-gamma-D-glutamyl-L-lysine + D-Alanyl-D-alanine => UDPMurNAc(oyl-L-Ala-D-gamma-Glu-L-Lys-D-Ala-D-Ala). ATP + UDP-N-acetylmuramoyl-L-alanyl-gamma-D-glutamyl-L-lysine + D-Alanyl-D-alanine <=> ADP + Orthophosphate + UDPMurNAc(oyl-L-Ala-D-gamma-Glu-L-Lys-D-Ala-D-Ala) (R04573, EC 6.3.2.10). Catalysed by UDP-N-acetylmuramoyl-tripeptide--D-alanyl-D-alanine ligase: Mlut_13640.
UDPMurNAc(oyl-L-Ala-D-gamma-Glu-L-Lys-D-Ala-D-Ala) + di-trans,poly-cis-Undecaprenyl phosphate => MurAc(oyl-L-Ala-D-gamma-Glu-L-Lys-D-Ala-D-Ala)-diphospho-undecaprenol. UDPMurNAc(oyl-L-Ala-D-gamma-Glu-L-Lys-D-Ala-D-Ala) + di-trans,poly-cis-Undecaprenyl phosphate <=> UMP + MurAc(oyl-L-Ala-D-gamma-Glu-L-Lys-D-Ala-D-Ala)-diphospho-undecaprenol (R05629, EC 2.7.8.13). Catalysed by phospho-N-acetylmuramoyl-pentapeptide-transferase: Mlut_13630.
MurAc(oyl-L-Ala-D-gamma-Glu-L-Lys-D-Ala-D-Ala)-diphospho-undecaprenol => Undecaprenyl-diphospho-N-acetylmuramoyl-(N-acetylglucosamine)-L-alanyl-gamma-D-glutamyl-L-lysyl-D-alanyl-D-alanine. MurAc(oyl-L-Ala-D-gamma-Glu-L-Lys-D-Ala-D-Ala)-diphospho-undecaprenol + UDP-N-acetyl-alpha-D-glucosamine <=> Undecaprenyl-diphospho-N-acetylmuramoyl-(N-acetylglucosamine)-L-alanyl-gamma-D-glutamyl-L-lysyl-D-alanyl-D-alanine + UDP (R05662, EC 2.4.1.227). Catalysed by UDP-N-acetylglucosamine--N-acetylmuramyl-(pentapeptide) pyrophosphoryl-undecaprenol N-acetylglucosamine transferase: Mlut_13600.
UDP-N-acetylmuramoyl-L-alanyl-D-glutamate => UDP-N-acetylmuramoyl-L-alanyl-gamma-D-glutamyl-meso-2,6-diaminopimelate. ATP + UDP-N-acetylmuramoyl-L-alanyl-D-glutamate + meso-2,6-Diaminoheptanedioate <=> ADP + Orthophosphate + UDP-N-acetylmuramoyl-L-alanyl-gamma-D-glutamyl-meso-2,6-diaminopimelate (R02788, EC 6.3.2.13). Catalysed by UDP-N-acetylmuramoyl-L-alanyl-D-glutamate--2,6-diaminopimelate ligase: Mlut_13650.
UDP-N-acetylmuramoyl-L-alanyl-gamma-D-glutamyl-meso-2,6-diaminopimelate + D-Alanyl-D-alanine => UDP-N-acetylmuramoyl-L-alanyl-D-glutamyl-6-carboxy-L-lysyl-D-alanyl-D-alanine. ATP + UDP-N-acetylmuramoyl-L-alanyl-gamma-D-glutamyl-meso-2,6-diaminopimelate + D-Alanyl-D-alanine <=> ADP + Orthophosphate + UDP-N-acetylmuramoyl-L-alanyl-D-glutamyl-6-carboxy-L-lysyl-D-alanyl-D-alanine (R04617, EC 6.3.2.10). Catalysed by UDP-N-acetylmuramoyl-tripeptide--D-alanyl-D-alanine ligase: Mlut_13640.
UDP-N-acetylmuramoyl-L-alanyl-D-glutamyl-6-carboxy-L-lysyl-D-alanyl-D-alanine + di-trans,poly-cis-Undecaprenyl phosphate => Undecaprenyl-diphospho-N-acetylmuramoyl-L-alanyl-D-glutamyl-meso-2,6-diaminopimeloyl-D-alanyl-D-alanine. UDP-N-acetylmuramoyl-L-alanyl-D-glutamyl-6-carboxy-L-lysyl-D-alanyl-D-alanine + di-trans,poly-cis-Undecaprenyl phosphate <=> UMP + Undecaprenyl-diphospho-N-acetylmuramoyl-L-alanyl-D-glutamyl-meso-2,6-diaminopimeloyl-D-alanyl-D-alanine (R05630, EC 2.7.8.13). Catalysed by phospho-N-acetylmuramoyl-pentapeptide-transferase: Mlut_13630.
Undecaprenyl-diphospho-N-acetylmuramoyl-L-alanyl-D-glutamyl-meso-2,6-diaminopimeloyl-D-alanyl-D-alanine => Undecaprenyl-diphospho-N-acetylmuramoyl-(N-acetylglucosamine)-L-alanyl-D-glutamyl-meso-2,6-diaminopimeloyl-D-alanyl-D-alanine. Undecaprenyl-diphospho-N-acetylmuramoyl-L-alanyl-D-glutamyl-meso-2,6-diaminopimeloyl-D-alanyl-D-alanine + UDP-N-acetyl-alpha-D-glucosamine <=> Undecaprenyl-diphospho-N-acetylmuramoyl-(N-acetylglucosamine)-L-alanyl-D-glutamyl-meso-2,6-diaminopimeloyl-D-alanyl-D-alanine + UDP (R05032, EC 2.4.1.227). Catalysed by UDP-N-acetylglucosamine--N-acetylmuramyl-(pentapeptide) pyrophosphoryl-undecaprenol N-acetylglucosamine transferase: Mlut_13600.
UDP-N-acetyl-3-(1-carboxyvinyl)-D-glucosamine => UDP-N-acetylmuramate. UDP-N-acetylmuramate + NADP+ <=> UDP-N-acetyl-3-(1-carboxyvinyl)-D-glucosamine + NADPH + H+ (R03192, EC 1.3.1.98). Catalysed by UDP-N-acetylmuramate dehydrogenase: Mlut_17500.
D-Alanine <=> D-Alanyl-D-alanine. ATP + 2 D-Alanine <=> ADP + Orthophosphate + D-Alanyl-D-alanine (R01150, EC 6.3.2.4). Catalysed by D-alanine-D-alanine ligase: Mlut_08790.
trans,trans-Farnesyl diphosphate => di-trans,poly-cis-Undecaprenyl diphosphate. trans,trans-Farnesyl diphosphate + 8 Isopentenyl diphosphate <=> di-trans,poly-cis-Undecaprenyl diphosphate + 8 Diphosphate (R06447, EC 2.5.1.31). Catalysed by undecaprenyl diphosphate synthase: Mlut_12280.
di-trans,poly-cis-Undecaprenyl diphosphate => di-trans,poly-cis-Undecaprenyl phosphate. di-trans,poly-cis-Undecaprenyl diphosphate + H2O <=> di-trans,poly-cis-Undecaprenyl phosphate + Orthophosphate (R05627, EC 3.6.1.27). Catalysed by undecaprenyl-diphosphatase: Mlut_11800.

Other genes on the map
Mlut_00780: cell division protein RodA [K03588; EC 2.4.99.28]
Mlut_13610: cell division protein FtsW [K03588; EC 2.4.99.28]
Mlut_13660: cell division protein FtsI/penicillin-binding protein 2 [K03587; EC 3.4.16.4]
Mlut_00770: cell division protein FtsI/penicillin-binding protein 2 [K05364]
Mlut_01190: D-alanyl-D-alanine carboxypeptidase, serine-type, PBP4 family [K07259; EC 3.4.16.4, 3.4.21.-]
Mlut_16800: D-alanyl-D-alanine carboxypeptidase [K07260; EC 3.4.17.14]
